Pathway: Inositol phosphate metabolism - Pelotomaculum thermopropionicum
KEGG pathway pth00562
Organism: Pelotomaculum thermopropionicum (Prokaryotes > Bacteria > Clostridia > Pelotomaculum)
Projected from a reference pathway through KEGG orthologs, so not all of it need apply to this organism.
Class: Metabolism > Carbohydrate metabolism

[Reactions]
- 1-Phosphatidyl-D-myo-inositol => Inositol 1-phosphate. 1-Phosphatidyl-D-myo-inositol + H2O <=> Inositol 1-phosphate + 1,2-Diacyl-sn-glycerol (R03332, EC 3.1.4.3). Catalysed by phospholipase C: PTH_1370.
- Glycerone phosphate => D-Glyceraldehyde 3-phosphate. D-Glyceraldehyde 3-phosphate <=> Glycerone phosphate (R01015, EC 5.3.1.1). Catalysed by triosephosphate isomerase (TIM): TpiA (PTH_2721).
